Pathway: RNA polymerase - Pectobacterium colocasium
KEGG pathway pcoa03020
Organism: Pectobacterium colocasium (Prokaryotes > Bacteria > Enterobacteria > Pectobacterium)
Projected from a reference pathway through KEGG orthologs, so not all of it need apply to this organism.
Only part of this genome's gene assignments is listed here.
Class: Genetic Information Processing > Transcription

Genes:
rpoA (PJ912_09960): DNA-directed RNA polymerase subunit alpha [K03040; EC 2.7.7.6]
rpoZ (PJ912_13030): DNA-directed RNA polymerase subunit omega [K03060; EC 2.7.7.6]
